PlantSEED subsystem: Chorismate biosynthesis

Organism: Solanum tuberosum. PlantSEED functional roles with their genes and reactions; genes were assigned by protein similarity to curated Arabidopsis enzymes.

2-keto-3-deoxy-D-arabino-heptulosonate-7-phosphate synthase II (EC 2.5.1.54)
  genes: PGSC0003DMP400022208, PGSC0003DMP400028339, PGSC0003DMP400028340, PGSC0003DMP400053664
  H2O + Phosphoenolpyruvate + D-Erythrose4-phosphate => Phosphate + DAHP
3-dehydroquinate synthase (EC 4.2.3.4)
  genes: PGSC0003DMP400006395
  DAHP => Phosphate + 5-Dehydroquinate
3-dehydroquinate dehydratase I (EC 4.2.1.10)
  genes: PGSC0003DMP400044433, PGSC0003DMP400041585, PGSC0003DMP400009377
  5-Dehydroquinate <=> H2O + 3-Dehydroshikimate
Shikimate 5-dehydrogenase I alpha (EC 1.1.1.25)
  genes: PGSC0003DMP400044433, PGSC0003DMP400041585, PGSC0003DMP400009377
  NADP + Shikimate <=> NADPH + H+ + 3-Dehydroshikimate
Shikimate kinase I (EC 2.7.1.71)
  genes: PGSC0003DMP400028951
  ATP + Shikimate <=> ADP + H+ + 3-phosphoshikimate
5-Enolpyruvylshikimate-3-phosphate synthase (EC 2.5.1.19)
  genes: PGSC0003DMP400045108, PGSC0003DMP400012429
  Phosphoenolpyruvate + 3-phosphoshikimate <=> Phosphate + 5-O--1-Carboxyvinyl-3-phosphoshikimate
Chorismate synthase (EC 4.2.3.5)
  genes: PGSC0003DMP400028023, PGSC0003DMP400042200
  5-O--1-Carboxyvinyl-3-phosphoshikimate => Phosphate + Chorismate

Class: Amino acids

MetaCyc pathways covered: chorismate biosynthesis I; chorismate biosynthesis from 3-dehydroquinate